Organism: Mucilaginibacter hurinus. Proteins placed by automatic annotation (unreviewed entries).

Other members. Genes: DJ568_02680 (A0A367GTS2)

Pathway: purine nucleoside salvage (purine metabolism) in Mucilaginibacter hurinus.
